N(7)-methylguanine-tRNA biosynthesis in Weissella ceti

Class: tRNA modification. Proteins placed by automatic annotation (unreviewed entries).

Member: tRNA (guanine(46)-N(7))-methyltransferase (EC 2.1.1.33). Genes: trmB (WS74_0592, A0A075TZ65)
  guanosine(46) in tRNA + S-adenosyl-L-methionine = N(7)-methylguanosine(46) in tRNA + S-adenosyl-L-homocysteine [RHEA:42708]
